A KEGG organism pathway
Organism: Hylobates moloch (silvery gibbon) (Eukaryotes > Animals > Mammals > Primates)
Projected from a reference pathway through KEGG orthologs, so not all of it need apply to this organism.

[Interactions and regulation (reference wiring, genes placed by orthology)]
  Hydrochloric acid activates 116467876 [PGA].

[Genes]
  DPP4 (116810743): dipeptidyl peptidase 4 [K01278; EC 3.4.14.5]
  PRCP (116476755): lysosomal Pro-X carboxypeptidase isoform X1 [K01285; EC 3.4.16.2]
  CPB1 (116481117): carboxypeptidase B [K01291; EC 3.4.17.2]
  CPA2 (116814357): LOW QUALITY PROTEIN: carboxypeptidase A2 [K01298; EC 3.4.17.15]
  CPB2 (116467479): carboxypeptidase B2 [K01300; EC 3.4.17.20]
  116470816: chymotrypsinogen B2 isoform X1 [K01310; EC 3.4.21.1]
  116809415: trypsin-2-like [K01312; EC 3.4.21.4]
  116812447: trypsin-like [K01312; EC 3.4.21.4]
  116814446: LOW QUALITY PROTEIN: putative trypsin-6 [K01312; EC 3.4.21.4]
  116814447: serine protease 1 isoform X2 [K01312; EC 3.4.21.4]
  116813793: chymotrypsin-like elastase family member 3B [K01345; EC 3.4.21.70]
  116465001: chymotrypsin-like elastase family member 2A [K01346; EC 3.4.21.71]
  116465004: chymotrypsin-like elastase family member 2B [K01346; EC 3.4.21.71]
  MME (116481179): neprilysin isoform X1 [K01389; EC 3.4.24.11]
  MEP1A (116459661): meprin A subunit alpha isoform X1 [K01395; EC 3.4.24.18]
  FXYD2 (116476994): sodium/potassium-transporting ATPase subunit gamma isoform X1 [K01538]
  ATP1A4 (116469214): sodium/potassium-transporting ATPase subunit alpha-4 [K01539; EC 7.2.2.13]
  ATP1A2 (116469215): sodium/potassium-transporting ATPase subunit alpha-2 [K01539; EC 7.2.2.13]
  ATP1A1 (116469557): sodium/potassium-transporting ATPase subunit alpha-1 [K01539; EC 7.2.2.13]
  ATP1A3 (116480604): sodium/potassium-transporting ATPase subunit alpha-3 isoform X1 [K01539; EC 7.2.2.13]
  116456200: sodium/potassium-transporting ATPase subunit beta [K01540]
  ATP1B2 (116459050): sodium/potassium-transporting ATPase subunit beta-2 [K01540]
  ATP1B3 (116461629): sodium/potassium-transporting ATPase subunit beta-3 isoform X1 [K01540]
  ATP1B1 (116473267): sodium/potassium-transporting ATPase subunit beta-1 [K01540]
  ATP1B4 (116811385): protein ATP1B4 isoform X1 [K01540]
  KCNE3 (116476679): potassium voltage-gated channel Isk-related subfamily E member 3 [K04897]
  KCNK5 (116460174): potassium channel subfamily K member 5 [K04916]
  KCNQ1 (116469141): potassium voltage-gated channel subfamily KQT member 1 isoform X1 [K04926]
  KCNN4 (116480579): potassium intermediate/small conductance calcium-activated channel subfamily N member 4 [K04945]
  KCNJ13 (116810063): potassium inwardly-rectifying channel subfamily J member 13 [K05006]
  SLC6A19 (116456970): sodium-dependent neutral amino acid transporter B(0)AT1 [K05334]
  SLC1A1 (116458428): excitatory amino acid transporter 3 [K05612]
  116478294: neutral amino acid transporter B(0)-like [K05616]
  SLC1A5 (116478301): neutral amino acid transporter B(0) [K05616]
  116464198: sodium/calcium exchanger 2 isoform X1 [K05849]
  116464199: sodium/calcium exchanger 2 isoform X1 [K05849]
  SLC8A1 (116483403): sodium/calcium exchanger 1 [K05849]
  SLC8A3 (116484728): sodium/calcium exchanger 3 isoform X1 [K05849]
  116467876: LOW QUALITY PROTEIN: pepsin F-like [K06002; EC 3.4.23.1]
  COL1A1 (116474649): collagen alpha-1(I) chain [K06236]
  COL1A2 (116814099): collagen alpha-2(I) chain [K06236]
  COL4A2 (116467559): collagen alpha-2(IV) chain isoform X1 [K06237]
  COL4A1 (116467560): collagen alpha-1(IV) chain isoform X5 [K06237]
  COL4A3 (116810136): collagen alpha-3(IV) chain [K06237]
  COL4A4 (116810138): collagen alpha-4(IV) chain [K06237]
  COL4A6 (116811148): collagen alpha-6(IV) chain [K06237]
  COL4A5 (116811947): collagen alpha-5(IV) chain [K06237]
  COL6A6 (116461711): collagen alpha-6(VI) chain [K06238]
  COL6A5 (116461734): collagen alpha-5(VI) chain isoform X1 [K06238]
  116462088: collagen alpha-4(VI) chain-like [K06238]
  COL6A1 (116481730): collagen alpha-1(VI) chain [K06238]
  COL6A2 (116481731): collagen alpha-2(VI) chain isoform X1 [K06238]
  COL6A3 (116809682): collagen alpha-3(VI) chain isoform X2 [K06238]
  SLC3A2 (116468911): 4F2 cell-surface antigen heavy chain isoform X1 [K06519]
  COL18A1 (116481747): collagen alpha-1(XVIII) chain isoform X1 [K06823]
  COL17A1 (116483920): collagen type XVII alpha [K07603]
  COL9A3 (116460812): collagen alpha-3(IX) chain [K08131]
  COL9A1 (116469239): collagen alpha-1(IX) chain isoform X1 [K08131]
  COL9A2 (116473008): collagen alpha-2(IX) chain [K08131]
  COL12A1 (116468863): collagen type XII alpha [K08132]
  COL14A1 (116813853): collagen type XIV alpha [K08133]
  COL15A1 (116475320): collagen type XV alpha [K08135]
  SLC16A10 (116470965): monocarboxylate transporter 10 [K08187]
  MEP1B (116468628): meprin A subunit beta isoform X1 [K08606; EC 3.4.24.63]
  CPA1 (116814359): carboxypeptidase A1 [K08779; EC 3.4.17.1]
  CPA3 (116480241): mast cell carboxypeptidase A [K08780; EC 3.4.17.1]
  CTRL (116471403): LOW QUALITY PROTEIN: chymotrypsin-like protease CTRL-1 [K09632; EC 3.4.21.-]
  ACE2 (116811532): angiotensin-converting enzyme 2 [K09708; EC 3.4.17.23]
  SLC9A3 (116456802): sodium/hydrogen exchanger 3 isoform X1 [K12040]
  SLC7A8 (116484911): large neutral amino acids transporter small subunit 2 isoform X1 [K13781]
  SLC7A7 (116484893): Y+L amino acid transporter 1 isoform X1 [K13867]
  SLC7A9 (116478846): B(0,+)-type amino acid transporter 1 [K13868]
  SLC15A1 (116466480): solute carrier family 15 member 1 [K14206]
  SLC38A2 (116481103): sodium-coupled neutral amino acid symporter 2 isoform X1 [K14207]
  XPNPEP2 (116811186): xaa-Pro aminopeptidase 2 [K14208; EC 3.4.11.9]
  SLC36A3 (116471734): proton-coupled amino acid transporter 3 isoform X1 [K14209]
  SLC36A1 (116471735): proton-coupled amino acid transporter 1 isoform X2 [K14209]
  SLC36A2 (116471737): proton-coupled amino acid transporter 2 [K14209]
  SLC36A4 (116476808): neutral amino acid uniporter 4 isoform X1 [K14209]
  SLC3A1 (116483729): neutral and basic amino acid transport protein rBAT [K14210]
  ELN (116810377): elastin [K14211]
  COL13A1 (116478896): collagen alpha-1(XIII) chain [K16617]
  COL7A1 (116473448): collagen type VII alpha [K16628]
  COL21A1 (116460122): collagen type XXI alpha [K16629]
  COL22A1 (116813868): collagen type XXII alpha [K16630]
  COL10A1 (116471179): collagen type X alpha [K19479]
  COL2A1 (116462068): collagen alpha-1(II) chain [K19719]
  COL3A1 (116810557): collagen alpha-1(III) chain [K19720]
  COL11A2 (116460445): collagen alpha-2(XI) chain isoform X1 [K19721]
  COL24A1 (116467972): collagen alpha-1(XXIV) chain [K19721]
  COL11A1 (116469696): collagen alpha-1(XI) chain isoform X1 [K19721]
  COL27A1 (116475578): collagen alpha-1(XXVII) chain isoform X1 [K19721]
  COL5A1 (116475841): collagen alpha-1(V) chain [K19721]
  COL5A3 (116479499): collagen alpha-3(V) chain [K19721]
  COL5A2 (116810555): collagen alpha-2(V) chain [K19721]
  COL8A1 (116467022): collagen type VIII alpha [K23455]
  COL8A2 (116472942): collagen type VIII alpha [K23455]
  COL28A1 (116809622): collagen type XXVIII alpha [K23619]
  COL16A1 (116472862): collagen type XVI alpha [K24339]
  COL19A1 (116469269): collagen alpha-1(XIX) chain [K24340]
  COL23A1 (116471927): collagen alpha-1(XXIII) chain [K24355]
  COL25A1 (116476389): collagen alpha-1(XXV) chain [K24356]
  COL20A1 (116460811): collagen type XX alpha [K24357]
  COL26A1 (116810967): collagen type XXVI alpha (EMI domain-containing protein 2) [K24358]

Name of this pathway: Protein digestion and absorption - Hylobates moloch (silvery gibbon)
KEGG pathway hmh04974
Class: Organismal Systems > Digestive system
